# N-Glycan biosynthesis - Camelus ferus (Wild Bactrian camel)
KEGG pathway cfr00510
Organism: Camelus ferus (Wild Bactrian camel) (Eukaryotes > Animals > Mammals > Artiodactyla)
Genes are placed on KEGG's reference pathway by orthology. The organism may not use every step.
Class: Metabolism > Glycan biosynthesis and metabolism

N-glycans or asparagine-linked glycans are major constituents of glycoproteins in eukaryotes. N-glycans are covalently attached to asparagine with the consensus sequence of Asn-X-Ser/Thr by an N-glycosidic bond, GlcNAc b1- Asn. Biosynthesis of N-glycans begins on the cytoplasmic face of the ER membrane with the transferase reaction of UDP-GlcNAc and the lipid-like precursor P-Dol (dolichol phosphate) to generate GlcNAc a1- PP-Dol. After sequential addition of monosaccharides by ALG glycosyltransferases, the N-glycan precursor is attached by the OST (oligosaccharyltransferase) complex to the polypeptide chain that is being synthesized and translocated through the ER membrane. The protein-bound N-glycan precursor is subsequently trimmed, extended, and modified in the ER and Golgi by a complex series of reactions catalyzed by membrane-bound glycosidases and glycosyltransferases. N-glycans thus synthesized are classified into three types: high-mannose type, complex type, and hybrid type. Defects in N-glycan biosynthesis lead to a variety of human diseases known as congenital disorders of glycosylation.

[N-glycan precursor biosynthesis (module M00055, complete in this genome)]
Step 1: Dolichyl phosphate => N-Acetyl-D-glucosaminyldiphosphodolichol. UDP-N-acetyl-alpha-D-glucosamine + Dolichyl phosphate <=> UMP + N-Acetyl-D-glucosaminyldiphosphodolichol (R05969, EC 2.7.8.15). Catalysed by UDP-N-acetylglucosamine--dolichyl-phosphate N-acetylglucosaminephosphotransferase: DPAGT1 (102512404).
Step 2: N-Acetyl-D-glucosaminyldiphosphodolichol => N,N'-Chitobiosyldiphosphodolichol. UDP-N-acetyl-D-glucosamine + N-Acetyl-D-glucosaminyldiphosphodolichol <=> UDP + N,N'-Chitobiosyldiphosphodolichol (R05970, EC 2.4.1.141). Catalysed by beta-1,4-N-acetylglucosaminyltransferase: ALG13 (102522108); beta-1,4-N-acetylglucosaminyltransferase: ALG14 (102512320).
Step 3: N,N'-Chitobiosyldiphosphodolichol => (GlcNAc)2 (Man)1 (PP-Dol)1. GDP-D-mannose + N,N'-Chitobiosyldiphosphodolichol <=> GDP + G00003 (R05972, EC 2.4.1.142). Catalysed by beta-1,4-mannosyltransferase: ALG1 (102503439).
Step 4: (GlcNAc)2 (Man)1 (PP-Dol)1 => (GlcNAc)2 (Man)2 (PP-Dol)1. GDP-D-mannose + G00003 <=> GDP + G00004 (R05973, EC 2.4.1.132). Catalysed by alpha-1,3/alpha-1,6-mannosyltransferase: ALG2 (102523932).
Step 5: (GlcNAc)2 (Man)2 (PP-Dol)1 => (GlcNAc)2 (Man)3 (PP-Dol)1. GDP-D-mannose + G00004 <=> GDP + G00005 (R06238, EC 2.4.1.257). Catalysed by alpha-1,3/alpha-1,6-mannosyltransferase: ALG2.
Step 6: (GlcNAc)2 (Man)3 (PP-Dol)1 => (GlcNAc)2 (Man)4 (PP-Dol)1. G00005 + GDP-D-mannose <=> G10526 + GDP (R06127, EC 2.4.1.131). Catalysed by alpha-1,2-mannosyltransferase: ALG11 (102506887).
Step 7: (GlcNAc)2 (Man)4 (PP-Dol)1 => (GlcNAc)2 (Man)5 (PP-Dol)1. G10526 + GDP-D-mannose <=> G00006 + GDP (R06128, EC 2.4.1.131). Catalysed by alpha-1,2-mannosyltransferase: ALG11.
Step 8: (GlcNAc)2 (Man)5 (PP-Dol)1 => (GlcNAc)2 (Man)6 (PP-Dol)1. Dolichyl phosphate D-mannose + G00006 <=> Dolichyl phosphate + G10595 (R06258, EC 2.4.1.258). Catalysed by alpha-1,3-mannosyltransferase: ALG3 (102504086).
Step 9: (GlcNAc)2 (Man)6 (PP-Dol)1 => (GlcNAc)2 (Man)7 (PP-Dol)1. Dolichyl phosphate D-mannose + G10595 <=> Dolichyl phosphate + G10596 (R06259, EC 2.4.1.259). Catalysed by alpha-1,2-mannosyltransferase: ALG9 (102505314).
Step 10: (GlcNAc)2 (Man)7 (PP-Dol)1 => (GlcNAc)2 (Man)8 (PP-Dol)1. Dolichyl phosphate D-mannose + G10596 <=> Dolichyl phosphate + G10597 (R06260, EC 2.4.1.260). Catalysed by alpha-1,6-mannosyltransferase: ALG12 (102524349).
Step 11: (GlcNAc)2 (Man)8 (PP-Dol)1 => (GlcNAc)2 (Man)9 (PP-Dol)1. Dolichyl phosphate D-mannose + G10597 <=> Dolichyl phosphate + G00007 (R06261, EC 2.4.1.261). Catalysed by alpha-1,2-mannosyltransferase: ALG9.
Step 12: From the substrate of step 1: Dolichyl phosphate => Dolichyl beta-D-glucosyl phosphate. UDP-glucose + Dolichyl phosphate <=> UDP + Dolichyl beta-D-glucosyl phosphate (R01005, EC 2.4.1.117). Catalysed by dolichyl-phosphate beta-glucosyltransferase: ALG5 (102520513).
Step 13: Dolichyl beta-D-glucosyl phosphate + (GlcNAc)2 (Man)9 (PP-Dol)1 => (Glc)1 (GlcNAc)2 (Man)9 (PP-Dol)1. Dolichyl D-glucosyl phosphate + G00007 <=> Dolichyl phosphate + G10598 (R06262, EC 2.4.1.267). Catalysed by alpha-1,3-glucosyltransferase: ALG6 (102521650).
Step 14: (Glc)1 (GlcNAc)2 (Man)9 (PP-Dol)1 => (Glc)2 (GlcNAc)2 (Man)9 (PP-Dol)1. Dolichyl D-glucosyl phosphate + G10598 <=> Dolichyl phosphate + G10599 (R06263, EC 2.4.1.265). Catalysed by alpha-1,3-glucosyltransferase: ALG8 (102517495).
Step 15: (Glc)2 (GlcNAc)2 (Man)9 (PP-Dol)1 => (Glc)3 (GlcNAc)2 (Man)9 (PP-Dol)1. Dolichyl D-glucosyl phosphate + G10599 <=> Dolichyl phosphate + G00008 (R06264, EC 2.4.1.256). Catalysed by alpha-1,2-glucosyltransferase: ALG10 (102517383).

[N-glycan biosynthesis, complex type (module M00075, complete in this genome)]
Step 1: (GlcNAc)3 (Man)5 (Asn)1 => (GlcNAc)3 (Man)3 (Asn)1. G00013 + 2 H2O <=> G00014 + 2 alpha-D-Mannose (R05984, EC 3.2.1.114). Catalysed by alpha-mannosidase II: MAN2A1 (102513706), MAN2A2 (102512093).
Step 2: (GlcNAc)3 (Man)3 (Asn)1 => (GlcNAc)4 (Man)3 (Asn)1. UDP-N-acetyl-D-glucosamine + G00014 <=> UDP + G00015 (R05985, EC 2.4.1.143). Catalysed by alpha-1,6-mannosyl-glycoprotein beta-1,2-N-acetylglucosaminyltransferase: MGAT2 (102518813).
Step 3: (GlcNAc)4 (Man)3 (Asn)1 => (GlcNAc)5 (Man)3 (Asn)1. UDP-N-acetyl-D-glucosamine + G00015 <=> UDP + G00019 (R05986, EC 2.4.1.144). Catalysed by beta-1,4-mannosyl-glycoprotein beta-1,4-N-acetylglucosaminyltransferase: MGAT3 (102511595).
Step 4: From the product of step 2: (GlcNAc)4 (Man)3 (Asn)1 => (GlcNAc)5 (Man)3 (Asn)1. UDP-N-acetyl-D-glucosamine + G00015 <=> UDP + G00020 (R05987, EC 2.4.1.145). Catalysed by alpha-1,3-mannosylglycoprotein beta-1,4-N-acetylglucosaminyltransferase A/B: MGAT4D (102503643), MGAT4A (102522357), MGAT4B (102506006).
Step 5: (GlcNAc)5 (Man)3 (Asn)1 => (GlcNAc)6 (Man)3 (Asn)1. UDP-N-acetyl-D-glucosamine + G00020 <=> UDP + G00021 (R05991, EC 2.4.1.155). Catalysed by alpha-1,3(6)-mannosylglycoprotein beta-1,6-N-acetyl-glucosaminyltransferase: MGAT5 (102521418); mannosyl alpha-1,6-glycoprotein beta-1,6-N-acetyl-glucosaminyltransferase, isozyme B: MGAT5B (102515392).
Step 6: (GlcNAc)6 (Man)3 (Asn)1 => (GlcNAc)7 (Man)3 (Asn)1. UDP-N-acetyl-D-glucosamine + G00021 <=> UDP + G00022 (R05992, EC 2.4.1.201). Catalysed by alpha-1,3-mannosylglycoprotein beta-1,4-N-acetylglucosaminyltransferase C: MGAT4C (102503714).
Step 7: From the product of step 2: (GlcNAc)4 (Man)3 (Asn)1 => Core fucose. GDP-L-fucose + G00015 <=> GDP + Core fucose (R05988, EC 2.4.1.68). Catalysed by glycoprotein 6-alpha-L-fucosyltransferase: FUT8 (102517686).
Step 8: Core fucose => (Gal)2 (GlcNAc)4 (LFuc)1 (Man)3 (Asn)1. 2 UDP-D-galactose + Core fucose <=> 2 UDP + G00017 (R05989, EC 2.4.1.38). Catalysed by beta-1,4-galactosyltransferase 1: B4GALT1 (102517623); beta-1,4-galactosyltransferase 2: B4GALT2 (102516080); beta-1,4-galactosyltransferase 3: B4GALT3 (102523348).
Step 9: (Gal)2 (GlcNAc)4 (LFuc)1 (Man)3 (Asn)1 => DS 3. 2 CMP-N-acetylneuraminate + G00017 <=> 2 CMP + DS 3 (R05990, EC 2.4.3.1). Catalysed by beta-galactoside alpha-2,6-sialyltransferase (sialyltransferase 1): ST6GAL1 (102512873).

[N-glycan precursor trimming (module M00073, complete in this genome)]
Step 1: (Glc)3 (GlcNAc)2 (Man)9 (Asn)1 => (Glc)2 (GlcNAc)2 (Man)9 (Asn)1. H2O + G00009 <=> beta-D-Glucose + G00171 (R05979, EC 3.2.1.106). Catalysed by mannosyl-oligosaccharide glucosidase: MOGS (102503430).
Step 2: (Glc)2 (GlcNAc)2 (Man)9 (Asn)1 => (Glc)1 (GlcNAc)2 (Man)9 (Asn)1. H2O + G00171 <=> D-Glucose + G00010 (R05980, EC 3.2.1.207). Catalysed by mannosyl-oligosaccharide alpha-1,3-glucosidase: GANAB (102518599).
Step 3: (Glc)1 (GlcNAc)2 (Man)9 (Asn)1 => (GlcNAc)2 (Man)9 (Asn)1. H2O + G00010 <=> D-Glucose + G00011 (R05981, EC 3.2.1.207). Catalysed by mannosyl-oligosaccharide alpha-1,3-glucosidase: GANAB.
Step 4: (GlcNAc)2 (Man)9 (Asn)1 => (GlcNAc)2 (Man)8 (Asn)1. H2O + G00011 <=> D-Mannose + G10694 (R06722, EC 3.2.1.209). Catalysed by endoplasmic reticulum Man9GlcNAc2 1,2-alpha-mannosidase: MAN1B1 (102513732).
Step 5: (GlcNAc)2 (Man)8 (Asn)1 => (GlcNAc)2 (Man)5 (Asn)1. G10694 + 3 H2O <=> G00012 + 3 D-Mannose (R12479, EC 3.2.1.113). Catalysed by mannosyl-oligosaccharide alpha-1,2-mannosidase: MAN1A1 (102503605), MAN1C1 (102523440), MAN1A2 (102510529).

[Further reactions]
* (Glc)3 (GlcNAc)2 (Man)9 (PP-Dol)1 + Protein asparagine => Dolichyl diphosphate + (Glc)3 (GlcNAc)2 (Man)9 (Asn)1. Protein asparagine + G00008 <=> Dolichyl diphosphate + G00009 (R05976, EC 2.4.99.18). Catalysed by dolichyl-diphosphooligosaccharide---protein glycosyltransferase: STT3A (102506178), STT3B (102516239); dolichyl-diphosphooligosaccharide---protein glycosyltransferase subunit 1 (ribophorin I): RPN1 (102522461); dolichyl-diphosphooligosaccharide---protein glycosyltransferase subunit 2 (ribophorin II): RPN2 (102509522); dolichyl-diphosphooligosaccharide---protein glycosyltransferase subunit DAD1/OST2: DAD1 (102521848); dolichyl-diphosphooligosaccharide---protein glycosyltransferase subunit DDOST/WBP1: DDOST (102510465); dolichyl-diphosphooligosaccharide---protein glycosyltransferase subunit MAGT1/TUSC3: MAGT1 (102506712), TUSC3 (102517561); oligosaccharyltransferase complex subunit OSTC: OSTC (102511721); transmembrane protein 258: TMEM258 (102505821).
* Dolichol => Dolichyl phosphate. CTP + Dolichol <=> CDP + Dolichyl phosphate (R01018, EC 2.7.1.108). Catalysed by dolichol kinase: DOLK (102515673).
* GDP-mannose + Dolichyl phosphate => Dolichyl phosphate D-mannose. GDP-mannose + Dolichyl phosphate <=> GDP + Dolichyl phosphate D-mannose (R01009, EC 2.4.1.83). Catalysed by dolichol-phosphate mannosyltransferase: ADNP (102515467); dolichol phosphate-mannose biosynthesis regulatory protein: DPM2 (102507435); dolichol-phosphate mannosyltransferase subunit 3: DPM3 (102519899).
* (GlcNAc)2 (Man)5 (Asn)1 => (GlcNAc)3 (Man)5 (Asn)1. UDP-N-acetyl-D-glucosamine + G00012 <=> UDP + G00013 (R05983, EC 2.4.1.101). Catalysed by alpha-1,3-mannosyl-glycoprotein beta-1,2-N-acetylglucosaminyltransferase: MGAT1 (102518411).
* Dolichyl diphosphate => Dolichyl phosphate. Dolichyl diphosphate + H2O <=> Dolichyl phosphate + Orthophosphate (R01004, EC 3.6.1.43). Catalysed by dolichyldiphosphatase: DOLPP1 (102516187).
* Polyprenol => Dolichol. Dolichol + NADP+ <=> Polyprenol + NADPH + H+ (R12299, EC 1.3.1.94). Catalysed by 3-oxo-5-alpha-steroid 4-dehydrogenase 3 / polyprenol reductase: SRD5A3 (102523042).
* ditrans,polycis-Polyprenal => Dolichal. Dolichal + NADP+ <=> ditrans,polycis-Polyprenal + NADPH + H+ (R13444, EC 1.3.1.94). Catalysed by 3-oxo-5-alpha-steroid 4-dehydrogenase 3 / polyprenol reductase: SRD5A3.

[Interactions and regulation (reference wiring, genes placed by orthology)]
* MAN1B1 is linked to MAN1A1/MAN1C1/MAN1A2 (relation type not given).
* MAN1A1/MAN1C1/MAN1A2 is linked to MGAT1 (relation type not given).

[Other genes on the map]
* ST6GAL2 (102508797): beta-galactoside alpha-2,6-sialyltransferase 2 isoform X1 [K00779; EC 2.4.3.1]

[Compounds on the reference map, across all species]
GDP-mannose; Dolichyl phosphate; Dolichol; Dolichyl diphosphate; Dolichyl beta-D-glucosyl phosphate; Protein asparagine; Dolichyl phosphate D-mannose; Polyprenol; N-Acetyl-D-glucosaminyldiphosphodolichol; N,N'-Chitobiosyldiphosphodolichol; (GlcNAc)2 (Man)1 (PP-Dol)1; (GlcNAc)2 (Man)2 (PP-Dol)1; (GlcNAc)2 (Man)3 (PP-Dol)1; (GlcNAc)2 (Man)5 (PP-Dol)1; (GlcNAc)2 (Man)9 (PP-Dol)1; (Glc)3 (GlcNAc)2 (Man)9 (PP-Dol)1; (Glc)3 (GlcNAc)2 (Man)9 (Asn)1; (Glc)1 (GlcNAc)2 (Man)9 (Asn)1; (GlcNAc)2 (Man)9 (Asn)1; (GlcNAc)2 (Man)5 (Asn)1; (GlcNAc)3 (Man)5 (Asn)1; (GlcNAc)3 (Man)3 (Asn)1; (GlcNAc)4 (Man)3 (Asn)1; Core fucose; (Gal)2 (GlcNAc)4 (LFuc)1 (Man)3 (Asn)1; DS 3; (GlcNAc)5 (Man)3 (Asn)1; (GlcNAc)5 (Man)3 (Asn)1; (GlcNAc)6 (Man)3 (Asn)1; (GlcNAc)7 (Man)3 (Asn)1; (Glc)2 (GlcNAc)2 (Man)9 (Asn)1; (GlcNAc)2 (Man)4 (PP-Dol)1; (GlcNAc)2 (Man)6 (PP-Dol)1; (GlcNAc)2 (Man)7 (PP-Dol)1; (GlcNAc)2 (Man)8 (PP-Dol)1; (Glc)1 (GlcNAc)2 (Man)9 (PP-Dol)1; (Glc)2 (GlcNAc)2 (Man)9 (PP-Dol)1; (GlcNAc)2 (Man)8 (Asn)1

[Modules complete in this genome]
* N-glycan precursor biosynthesis (M00055)
* N-glycosylation by oligosaccharyltransferase (M00072)
* N-glycan precursor trimming (M00073)
* N-glycan biosynthesis, complex type (M00075)

[Related pathways]
* Fructose and mannose metabolism; Other glycan degradation; Various types of N-glycan biosynthesis; Mannose type O-glycan biosynthesis; Amino sugar and nucleotide sugar metabolism; Glycosaminoglycan biosynthesis - keratan sulfate; Glycosylphosphatidylinositol (GPI)-anchor biosynthesis; Terpenoid backbone biosynthesis
